One subsystem of KBase model GCF_000147875.1, a genome-scale metabolic model of Methanolacinia petrolearia DSM 11571: 5 reactions and 3 genes.
The model file names no subsystems; reactions are grouped by the subsystem or pathway that their identifiers have in BiGG, VMH, KEGG or MetaCyc, so a group may be only a fragment of its pathway.

1. 5,10-methylenetetrahydrofolate:NADP+ oxidoreductase, EC 1.5.1.5
   NADP + 5-10-Methylenetetrahydrofolate ⇌ NADPH + 5-10-Methenyltetrahydrofolate  (cytosol)
   Genes: folD

2. 5,10-Methenyltetrahydrofolate 5-hydrolase(decyclizing), EC 3.5.4.9
   H2O + 5-10-Methenyltetrahydrofolate ⇌ H+ + 10-Formyltetrahydrofolate  (cytosol)
   Genes: folD

3. 5-Formyltetrahydrofolate cyclo-ligase (ADP-forming), EC 6.3.3.2
   ATP + 5-Formyltetrahydrofolate → ADP + Phosphate + 5-10-Methenyltetrahydrofolate  (cytosol)
   Genes: MPET_RS05480

4. 5,6,7,8-Tetrahydrofolate:NADP+ oxidoreductase, EC 1.5.1.3
   NADP + Tetrahydrofolate ⇌ NADPH + H+ + Dihydrofolate  (cytosol)
   Genes: folP

5. Dihydrofolate:NADP+ oxidoreductase, EC 1.5.1.3
   NADP + Dihydrofolate ⇌ NADPH + H+ + Folate  (cytosol)
   Genes: folP

Subsystem: One carbon pool by folate